Organism: Sulfurovum indicum. Proteins placed by automatic annotation (unreviewed entries).

Member: UDP-N-acetylglucosamine diphosphorylase (EC 2.7.7.23); glucosamine-1-phosphate N-acetyltransferase (EC 2.3.1.157). Genes: glmU (IMZ28_02885, A0A7M1S6V7)
  N-acetyl-alpha-D-glucosamine 1-phosphate + UTP + H(+) = UDP-N-acetyl-alpha-D-glucosamine + diphosphate [RHEA:13509]
  alpha-D-glucosamine 1-phosphate + acetyl-CoA = N-acetyl-alpha-D-glucosamine 1-phosphate + CoA + H(+) [RHEA:13725]
Member: UDP-3-O-(3-hydroxymyristoyl)glucosamine N-acyltransferase (EC 2.3.1.191). Genes: lpxD (IMZ28_02930, A0A7M1S527)
  a UDP-3-O-[(3R)-3-hydroxyacyl]-alpha-D-glucosamine + a (3R)-hydroxyacyl-[ACP] = a UDP-2-N,3-O-bis[(3R)-3-hydroxyacyl]-alpha-D-glucosamine + holo-[ACP] + H(+) [RHEA:53836]

Pathway: LPS lipid A biosynthesis (bacterial outer membrane biogenesis) in Sulfurovum indicum.
